CTP biosynthesis via salvage pathway in Algorimicrobium algoritergicola

Class: Pyrimidine metabolism. Proteins placed by automatic annotation (unreviewed entries).

Sub-pathway: CTP from cytidine
Step 1 of 3: uridine/cytidine kinase (EC 2.7.1.48). Genes: ES675_14335 (A0A5D0QS69)
  cytidine + ATP = CMP + ADP + H(+) [RHEA:24674]
  uridine + ATP = UMP + ADP + H(+) [RHEA:16825]
